Tricarboxylic acid cycle in Mus musculus

Class: Carbohydrate metabolism. Proteins placed by automatic annotation (unreviewed entries).

Sub-pathway: isocitrate from oxaloacetate
Step 1 of 2: citrate synthase (unknown stereospecificity) (EC 2.3.3.16); citrate (Si)-synthase (EC 2.3.3.1). Genes: Csl (Q80X68)
  oxaloacetate + acetyl-CoA + H2O = citrate + CoA + H(+) [RHEA:16845]

Sub-pathway: succinate from succinyl-CoA (ligase route)
Step 1 of 1: succinate--CoA ligase (ADP-forming) (EC 6.2.1.5). Genes: Sucla2 (Q3U6C7)
  succinate + ATP + CoA = succinyl-CoA + ADP + phosphate [RHEA:17661]
Step 1 of 1: succinate--CoA ligase (GDP-forming) (EC 6.2.1.4). Genes: Suclg2 (C6EQH3)
  GTP + succinate + CoA = succinyl-CoA + GDP + phosphate [RHEA:22120]

Sub-pathway: fumarate from succinate (eukaryal route)
Step 1 of 1: succinate dehydrogenase (EC 1.3.5.1). Genes: Sdhb (Q3TE45)
  a quinone + succinate = fumarate + a quinol [RHEA:40523]
  (R)-malate + a quinone = enol-oxaloacetate + a quinol [RHEA:79827]
  (S)-malate + a quinone = enol-oxaloacetate + a quinol [RHEA:79831]
Step 1 of 1: succinate dehydrogenase (EC 1.3.5.1). Genes: Sdhb (Q0QEZ4)
  a quinone + succinate = fumarate + a quinol [RHEA:40523]
  (S)-malate + a quinone = enol-oxaloacetate + a quinol [RHEA:79831]
  (R)-malate + a quinone = enol-oxaloacetate + a quinol [RHEA:79827]
Step 1 of 1: succinate dehydrogenase (EC 1.3.5.1). Genes: Sdha (A0A1Y7VJ55)
  (S)-malate + a quinone = enol-oxaloacetate + a quinol [RHEA:79831]
  (R)-malate + a quinone = enol-oxaloacetate + a quinol [RHEA:79827]
  a ubiquinone + succinate = a ubiquinol + fumarate [RHEA:13713]

Not placed at a step:
Other members. Genes: Csl (F7D8H3), Suclg2 (A0A0N4SWD1)
